MapMan bin: Vesicle trafficking > post-Golgi trafficking > clathrin coated vesicle (CCV) machinery > TPLATE cargo co-adaptor complex > component EH
Species: Setaria italica
Database: MapMan bin assignment (PLAZA 5.0)
Identifier: 22.3.1.7.7
Parent bin: Vesicle trafficking > post-Golgi trafficking > clathrin coated vesicle (CCV) machinery > TPLATE cargo co-adaptor complex

Genes assigned to this bin (2):
- Seita.4G287700
- Seita.9G553600
